MapMan bin: Cell cycle organisation > cytokinesis
Species: Zoysia japonica ssp. nagirizaki
Database: MapMan bin assignment (PLAZA 5.0)
Identifier: 13.4
Parent bin: Cell cycle organisation
Child terms with annotated genes: Cell cycle organisation > cytokinesis > preprophase microtubule organization (15); Cell cycle organisation > cytokinesis > cell-plate formation (17); Cell cycle organisation > cytokinesis > phragmoplast microtubule organization (7); Cell cycle organisation > cytokinesis > phragmoplast disassembly (8); Cell cycle organisation > cytokinesis > endoplasmic reticulum (ER) reorganisation (31)

Cell cycle organisation > cytokinesis > preprophase microtubule organization (15):
Zjn_sc00016.1.g04260.1.sm.mkhc, Zjn_sc00017.1.g05830.1.sm.mk, Zjn_sc00020.1.g03880.1.am.mk, Zjn_sc00028.1.g04550.1.sm.mkhc, Zjn_sc00028.1.g04560.1.am.mkhc, Zjn_sc00044.1.g01180.1.sm.mkhc, Zjn_sc00045.1.g00620.1.sm.mkhc, Zjn_sc00047.1.g03000.1.sm.mkhc, Zjn_sc00056.1.g01860.1.sm.mkhc, Zjn_sc00069.1.g02890.1.sm.mkhc, Zjn_sc00084.1.g00840.1.sm.mk, Zjn_sc00095.1.g00350.1.cf.mkhc, Zjn_sc00162.1.g00260.1.am.mkhc, Zjn_sc00190.1.g00010.1.sm.mkhc, Zjn_sc00190.1.g00050.1.am.mkhc

Cell cycle organisation > cytokinesis > cell-plate formation (17):
Zjn_sc00030.1.g00280.1.am.mkhc, Zjn_sc00014.1.g02000.1.sm.mkhc, Zjn_sc00053.1.g03020.1.sm.mkhc, Zjn_sc00012.1.g02270.1.am.mkhc, Zjn_sc00088.1.g00200.1.am.mkhc, Zjn_sc00017.1.g05940.1.am.mkhc, Zjn_sc00051.1.g00590.1.sm.mkhc, Zjn_sc00014.1.g03440.1.am.mk, Zjn_sc00002.1.g16360.1.sm.mkhc, Zjn_sc00012.1.g02150.1.sm.mkhc, Zjn_sc00027.1.g02330.1.sm.mkhc, Zjn_sc00051.1.g02320.1.sm.mkhc, Zjn_sc01021.1.g00010.1.sm.mkhc, Zjn_sc00209.1.g00280.1.sm.mkhc, Zjn_sc00067.1.g02090.1.sm.mkhc, Zjn_sc00027.1.g02200.1.sm.mkhc, Zjn_sc00006.1.g08160.1.am.mkhc

Cell cycle organisation > cytokinesis > phragmoplast microtubule organization (7):
- Zjn_sc00004.1.g11550.1.sm.mkhc
- Zjn_sc00023.1.g04370.1.sm.mkhc
- Zjn_sc00086.1.g00780.1.am.mk
- Zjn_sc00066.1.g01220.1.am.mkhc
- Zjn_sc00092.1.g01290.1.am.mk
- Zjn_sc00007.1.g01320.1.sm.mkhc
- Zjn_sc00044.1.g05270.1.sm.mkhc

Cell cycle organisation > cytokinesis > phragmoplast disassembly (8):
Zjn_sc00023.1.g06630.1.sm.mkhc Zjn_sc00040.1.g01700.1.sm.mkhc Zjn_sc00002.1.g05550.1.sm.mkhc Zjn_sc00004.1.g13550.1.sm.mkhc Zjn_sc00009.1.g09990.1.sm.mkhc Zjn_sc00029.1.g04480.1.am.mkhc Zjn_sc00071.1.g02400.1.am.mk Zjn_sc00016.1.g05900.1.sm.mkhc

Cell cycle organisation > cytokinesis > endoplasmic reticulum (ER) reorganisation (31):
- Zjn_sc00003.1.g01110.1.cf.mkhc
- Zjn_sc00004.1.g12990.1.sm.mkhc
- Zjn_sc00007.1.g11720.1.sm.mkhc
- Zjn_sc00009.1.g10630.1.am.mk
- Zjn_sc00011.1.g02670.1.sm.mkhc
- Zjn_sc00012.1.g00010.1.sm.mkhc
- Zjn_sc00012.1.g02430.1.sm.mk
- Zjn_sc00012.1.g03420.1.am.mkhc
- Zjn_sc00012.1.g09430.1.am.mkhc
- Zjn_sc00013.1.g06160.1.sm.mkhc
- Zjn_sc00019.1.g03940.1.sm.mkhc
- Zjn_sc00022.1.g08110.1.sm.mkhc
- Zjn_sc00023.1.g06110.1.sm.mkhc
- Zjn_sc00023.1.g06300.1.am.mkhc
- Zjn_sc00025.1.g01380.1.am.mkhc
- Zjn_sc00026.1.g00670.1.am.mkhc
- Zjn_sc00027.1.g04010.1.am.mkhc
- Zjn_sc00029.1.g02890.1.am.mkhc
- Zjn_sc00029.1.g05140.1.sm.mkhc
- Zjn_sc00036.1.g03950.1.sm.mkhc
- Zjn_sc00043.1.g04470.1.sm.mkhc
- Zjn_sc00050.1.g02550.1.am.mkhc
- Zjn_sc00056.1.g02660.1.sm.mkhc
- Zjn_sc00066.1.g00170.1.am.mk
- Zjn_sc00075.1.g00540.1.sm.mk
- Zjn_sc00080.1.g00150.1.am.mkhc
- Zjn_sc00105.1.g01640.1.sm.mk
- Zjn_sc00107.1.g00750.1.am.mkhc
- Zjn_sc00138.1.g00620.1.sm.mkhc
- Zjn_sc00148.1.g00160.1.am.mkhc
- Zjn_sc07410.1.g00010.1.sm.mkhc
